One subsystem of EMBL GEMs Flavobacterium haoranii DSM 22807, a genome-scale metabolic model of Flavobacterium haoranii DSM 22807: 9 reactions and 5 genes.
The model file names no subsystems; reactions are grouped by the subsystem or pathway that their identifiers have in BiGG, VMH, KEGG or MetaCyc, so a group may be only a fragment of its pathway.

1. Murein D,D-carboxypeptidase (murein5p3p) (periplasm), EC 3.4.16.4
   H2O + Two linked disacharide pentapeptide and tripeptide murein units (uncrosslinked, middle of chain) -> D-Alanine + Two linked disacharide tetrapeptide and tripeptide murein units (uncrosslinked, middle of chain)  (periplasm)

2. Murein polymerizing transglycosylase
   2 Undecaprenyl-diphospho-N-acetylmuramoyl-(N-acetylglucosamine)-L-ala-D-glu-meso-2,6-diaminopimeloyl-D-ala-D-ala [cytosol] -> 2 H+ [cytosol] + 2 Undecaprenyl diphosphate [cytosol] + Two linked disacharide pentapeptide murein units (uncrosslinked, middle of chain) [periplasm]
   Genes: WP_072781413.1 or WP_072781897.1 or WP_072781999.1 or WP_072782487.1

3. Murein crosslinking transpeptidase 1A:(A2pm->D-ala) (periplasm)
   Two linked disacharide pentapeptide murein units (uncrosslinked, middle of chain) -> D-Alanine + Two disacharide linked murein units, pentapeptide crosslinked tetrapeptide (A2pm->D-ala) (middle of chain)  (periplasm)
   Genes: WP_072781673.1 or WP_072781897.1

4. Murein D,D-carboxypeptidase (murein5px4p) (periplasm), EC 3.4.16.4
   H2O + Two disacharide linked murein units, pentapeptide crosslinked tetrapeptide (A2pm->D-ala) (middle of chain) -> D-Alanine + Two disacharide linked murein units, tetrapeptide corsslinked tetrapeptide (A2pm->D-ala) (middle of chain)  (periplasm)

5. Murein crosslinking transpeptidase 1B:(A2pm->A2pm) (periplasm)
   Two linked disacharide pentapeptide murein units (uncrosslinked, middle of chain) -> D-Alanyl-D-alanine + Two disacharide linked murein units, pentapeptide corsslinked tripeptide (A2pm->A2pm) (middle of chain)  (periplasm)
   Genes: WP_072781673.1 or WP_072781897.1

6. Murein L,D-carboxypeptidase (murein5px3p) (periplasm), EC 3.4.17.13
   H2O + Two disacharide linked murein units, pentapeptide corsslinked tripeptide (A2pm->A2pm) (middle of chain) -> D-Alanyl-D-alanine + Two disacharide linked murein units, tripeptide crosslinked tripeptide (A2pm->A2pm) (middle of chain)  (periplasm)

7. Murein polymerizing transglycosylase 2 (three linked units)
   Undecaprenyl-diphospho-N-acetylmuramoyl-(N-acetylglucosamine)-L-ala-D-glu-meso-2,6-diaminopimeloyl-D-ala-D-ala [cytosol] + Two linked disacharide pentapeptide murein units (uncrosslinked, middle of chain) [periplasm] -> H+ [cytosol] + Undecaprenyl diphosphate [cytosol] + Three linked disacharide pentapeptide murein units (uncrosslinked, middle of chain) [periplasm]
   Genes: WP_072781897.1 or WP_072781999.1

8. Murein crosslinking transpeptidase 1A:(A2pm->D-ala) (periplasm)
   Three linked disacharide pentapeptide murein units (uncrosslinked, middle of chain) -> 2 D-Alanine + Three disacharide linked murein units (pentapeptide crosslinked tetrapeptide (A2pm->D-ala) tetrapeptide corsslinked tetrapeptide (A2pm->D-ala)) (middle of chain)  (periplasm)
   Genes: WP_072781673.1 or WP_072781897.1

9. Murein D,D-carboxypeptidase (murein5px4px4p) (periplasm), EC 3.4.16.4
   H2O + Three disacharide linked murein units (pentapeptide crosslinked tetrapeptide (A2pm->D-ala) tetrapeptide corsslinked tetrapeptide (A2pm->D-ala)) (middle of chain) -> D-Alanine + Three disacharide linked murein units (tetrapeptide crosslinked tetrapeptide (A2pm->D-ala) & tetrapeptide corsslinked tetrapeptide (A2pm->D-ala)) (middle of chain)  (periplasm)

Genes: WP_072781673.1, WP_072781897.1, WP_072781413.1, WP_072781999.1, WP_072782487.1

Subsystem: Murein Biosynthesis